Organism: Ostreococcus lucimarinus CCE9901. Proteins placed by automatic annotation (unreviewed entries).

Member: tetrahydrofolate synthase (EC 6.3.2.17). Genes: OSTLU_16744 (A4S2I3)
  (6S)-5,6,7,8-tetrahydrofolyl-(gamma-L-Glu)(n) + L-glutamate + ATP = (6S)-5,6,7,8-tetrahydrofolyl-(gamma-L-Glu)(n+1) + ADP + phosphate + H(+) [RHEA:10580]

Pathway: tetrahydrofolylpolyglutamate biosynthesis (cofactor biosynthesis) in Ostreococcus lucimarinus CCE9901.
